Organism: Candidatus Chryseobacterium massiliense. Proteins placed by automatic annotation (unreviewed entries).

Sub-pathway: GMP from XMP (L-Gln route)
Step 1 of 1: GMP synthase (glutamine-hydrolyzing) (EC 6.3.5.2). Genes: guaA (DRF68_08020, A0A3D9BC20)
  XMP + L-glutamine + ATP + H2O = GMP + L-glutamate + AMP + diphosphate + 2 H(+) [RHEA:11680]

Pathway: GMP biosynthesis (purine metabolism) in Candidatus Chryseobacterium massiliense.
